Pathway: ATP-dependent chromatin remodeling - Carettochelys insculpta (pitted-shelled turtle)
KEGG pathway ciz03082
Organism: Carettochelys insculpta (pitted-shelled turtle) (Eukaryotes > Animals > Reptiles > Testudines)
Genes are placed on KEGG's reference pathway by orthology. The organism may not use every step.
Only part of this genome's gene assignments is listed here.
Class: Genetic Information Processing > Chromosome

[Genes]
- POLE3 (142023993): (RefSeq) DNA polymerase epsilon subunit 3 [K02326; EC 2.7.7.7]
- RUVBL1 (142018902): (RefSeq) ruvB-like 1 [K04499; EC 5.6.2.4]
- UCHL5 (142017636): (RefSeq) ubiquitin carboxyl-terminal hydrolase isozyme L5 isoform X1 [K05610; EC 3.4.19.12]
- 142019544: actin beta/gamma 1 [K05692]
- 142019622: actin beta/gamma 1 [K05692]
- ACTB (142021888): actin beta/gamma 1 [K05692]
- ACTG1 (142023379): actin beta/gamma 1 [K05692]
- ACTL8 (142025569): actin beta/gamma 1 [K05692]
- HDAC1 (142001300): (RefSeq) histone deacetylase 1 isoform X1 [K06067; EC 3.5.1.98]
- HDAC2 (142011371): (RefSeq) histone deacetylase 2 isoform X1 [K06067; EC 3.5.1.98]
- TRRAP (142021483): transformation/transcription domain-associated protein [K08874]
- YY1 (142014253): transcription factor YY [K09201]
- RBBP4 (142001159): histone-binding protein RBBP4 [K10752]
- H2AZ1 (142012764): histone H2A.Z isoform X1 [K11251]
- MACROH2A2 (142016095): core histone macro-H2A.2 [K11251]
- 142024287: histone H2A type 2-C-like [K11251]
- KAT5 (142019278): (RefSeq) histone acetyltransferase KAT5 isoform X1 [K11304; EC 2.3.1.48]
- EP400 (142022483): E1A-binding protein p400 [K11320; EC 5.6.2.-]
- BRD8 (142021254): bromodomain-containing protein 8 [K11321]
- 142021394: bromodomain-containing protein 8 [K11321]
- EPC1 (142008087): enhancer of polycomb-like protein [K11322]
- EPC2 (142016724): enhancer of polycomb-like protein [K11322]
- DMAP1 (142017533): DNA methyltransferase 1-associated protein 1 [K11324]
- RUVBL2 (142024326): (RefSeq) ruvB-like 2 [K11338; EC 5.6.2.3]
- ACTL6A (142018161): actin-like protein 6A [K11340]
- MBD2 (142013244): methyl-CpG-binding domain protein 2 [K11590]
- SMARCA4 (142002918): SWI/SNF-related matrix-associated actin-dependent regulator of chromatin subfamily A member 2/4 [K11647; EC 5.6.2.-]
- SMARCA2 (142013449): SWI/SNF-related matrix-associated actin-dependent regulator of chromatin subfamily A member 2/4 [K11647; EC 5.6.2.-]
- SMARCB1 (142022780): SWI/SNF-related matrix-associated actin-dependent regulator of chromatin subfamily B member 1 [K11648]
- SMARCC2 (142003148): SWI/SNF-related matrix-associated actin-dependent regulator of chromatin subfamily C [K11649]
- SMARCC1 (142008173): SWI/SNF-related matrix-associated actin-dependent regulator of chromatin subfamily C [K11649]
- SMARCD2 (142002772): SWI/SNF-related matrix-associated actin-dependent regulator of chromatin subfamily D [K11650]
- SMARCD1 (142003466): SWI/SNF-related matrix-associated actin-dependent regulator of chromatin subfamily D [K11650]
- SMARCD3 (142008241): SWI/SNF-related matrix-associated actin-dependent regulator of chromatin subfamily D [K11650]
- ACTL6B (142005670): actin-like protein 6B [K11652]
- ARID1A (142001154): AT-rich interactive domain-containing protein 1 [K11653]
- ARID1B (142011232): AT-rich interactive domain-containing protein 1 [K11653]
- SMARCA5 (142012640): SWI/SNF-related matrix-associated actin-dependent regulator of chromatin subfamily A member 5 [K11654; EC 5.6.2.-]
- BAZ1A (142014377): bromodomain adjacent to zinc finger domain protein 1A [K11655]
- RSF1 (142005742): remodeling and spacing factor 1 [K11657]
- BAZ1B (142023059): bromodomain adjacent to zinc finger domain protein 1B [K11658]
- RBBP7 (142012807): histone-binding protein RBBP7 [K11659]
- MTA3 (142010942): metastasis-associated protein MTA [K11660]
- MTA1 (142018050): metastasis-associated protein MTA [K11660]
- MTA2 (142018765): metastasis-associated protein MTA [K11660]
- SRCAP (142014906): helicase SRCAP/SWR1 [K11661; EC 5.6.2.-]
- ACTR6 (142007360): actin-related protein 6 [K11662]
- ZNHIT1 (142005938): zinc finger HIT domain-containing protein 1 [K11663]
- INO80 (142014449): chromatin-remodeling ATPase INO80 [K11665; EC 5.6.2.-]
- INO80D (142016826): INO80 complex subunit D [K11668]
- NFRKB (142001547): nuclear factor related to kappa-B-binding protein [K11671]
- ACTR8 (142019341): actin-related protein 8 [K11673]
- MCRS1 (142003388): microspherule protein 1 [K11674]
- SMARCA1 (142020363): SWI/SNF-related matrix-associated actin-dependent regulator of chromatin subfamily A member 1 [K11727; EC 5.6.2.-]
- PBRM1 (142019304): protein polybromo-1 [K11757]
- ARID2 (142023329): AT-rich interactive domain-containing protein 2 [K11765]
- DPF2 (142018812): zinc finger protein ubi-d4 [K13196]
- BAZ2A (142003045): bromodomain adjacent to zinc finger domain protein 2A [K15224]
- SS18 (142009356): protein SSXT [K15623]
- SS18L1 (142022146): protein SSXT [K15623]
- BRD9 (142009622): bromodomain-containing protein 9 [K22184]
- PHF10 (142011192): BRG1-associated factor 45A [K22197]
- DPF3 (142014498): zinc finger protein neuro-d4/cer-d4 [K22198]
- DPF1 (142024196): zinc finger protein neuro-d4/cer-d4 [K22198]
- GATAD2A (142002370): transcriptional repressor p66 [K23194]
- GATAD2B (142003627): transcriptional repressor p66 [K23194]
- BICRA (142024483): BRD4-interacting chromatin-remodeling complex-associated protein [K25612]
- CECR2 (142019183): cat eye syndrome critical region protein 2 [K25830]
